Reactions with no subsystem in Legionella quinlivanii CDC 1442 AUS E
Subsystem of EMBL GEMs Legionella quinlivanii CDC 1442 AUS E, a genome-scale metabolic model of Legionella quinlivanii CDC 1442 AUS E. It holds 17 reactions and 9 genes.

1. 4 carboxymuconolactone decarboxylase (CMLDC), EC 4.1.1.44
   4-Carboxymuconolactone → CO2 + H+ + 5-Oxo-4,5-dihydrofuran-2-acetate  (cytosol)

2. 3 hydroxyacyl CoA dehydratase  3 hydroxydodecanoyl CoA (ECOAH5_2)
   (S)-3-Hydroxydodecanoyl-CoA ⇌ H2O + Trans Dodec 2 enoyl CoA  (cytosol)

3. Glutaredoxin reductase (GRXR), EC 1.8.4.2
   Glutaredoxin (oxidized) + 2 Reduced glutathione → Glutaredoxin (reduced) + Oxidized glutathione  (cytosol)
   Genes: WP_058507301.1 or WP_058507720.1

4. SCYSSL (SCYSSL_1)
   2 Reduced glutathione + S-Sulfo-L-cysteine ⇌ L-Cysteine + Oxidized glutathione + H+ + Sulfite  (cytosol)

5. Cysteine lyase (nadph) (CYSLY3)
   L-Cysteine + H+ + Nicotinamide adenine dinucleotide phosphate - reduced → L-Alanine + Hydrogen sulfide + Nicotinamide adenine dinucleotide phosphate  (cytosol)
   Genes: WP_058508910.1

6. Biomass reaction (Growth)
   0.000215957 10-Formyltetrahydrofolate + 0.497466 L-Alanine + 0.000215957 S-Adenosyl-L-methionine + 0.286451 L-Arginine + 0.233442 L-Asparagine + 0.233442 L-Aspartate + 52.4155 ATP + 0.00504062 Calcium + 0.00504062 Chloride + 0.000557809 Coenzyme A + 9.68419e-05 Co2+ + 0.129292 CTP + 0.000686609 Cu2+ + 0.0886878 L-Cysteine + 0.0253397 DATP + 0.0261638 DCTP + 0.0261638 DGTP + 0.0253397 DTTP + 0.000215957 Flavin adenine dinucleotide oxidized + 0.00650293 Fe2+ + 0.00756142 Fe3+ + 0.254849 L-Glutamine + 0.254849 L-Glutamate + 0.59329 Glycine + 0.208303 GTP + 47.0666 H2O + 0.0917461 L-Histidine + 0.281354 L-Isoleucine + 0.189029 Potassium + 0.436303 L-Leucine + 0.332324 L-Lysine + 0.148832 L-Methionine + 0.00840103 Magnesium + 0.000215957 5,10-Methylenetetrahydrofolate + 0.000669178 Mn2+ + 9.68419e-05 Menaquinol 8 + 0.00177318 Nicotinamide adenine dinucleotide + 0.000432883 Nicotinamide adenine dinucleotide phosphate + 0.179414 L-Phenylalanine + 0.214074 L-Proline + 0.000215957 Pyridoxal 5'-phosphate + 0.000215957 Riboflavin + 0.208977 L-Serine + 0.004201 Sulfate + 0.000215957 5,6,7,8-Tetrahydrofolate + 0.000215957 Thiamine diphosphate + 0.245675 L-Threonine + 0.0550478 L-Tryptophan + 0.133541 L-Tyrosine + 0.0968419 Undecaprenyl-diphospho-N-acetylmuramoyl-(N-acetylglucosamine)-L-ala-D-glu-meso-2,6-diaminopimeloyl-D-ala-D-ala + 0.139553 UTP + 0.409798 L-Valine + 0.000330231 Zinc → 52.2462 ADP + 52.2462 H+ + 52.242 Phosphate + 0.749462 Diphosphate  (cytosol)

7. Glutathione peroxidase (GTHPe_1)
   Oxidized glutathione + 2 H2O ⇌ 2 Reduced glutathione + Hydrogen peroxide  (extracellular space)
   Genes: WP_058507753.1

8. 3 hydroxyacyl CoA dehydrogenase  acetoacetyl CoA (HACD1_2)
   Acetoacetyl-CoA + H+ + Nicotinamide adenine dinucleotide - reduced ⇌ Nicotinamide adenine dinucleotide + S 3 Hydroxybutyryl CoA  (cytosol)
   Genes: WP_058506541.1

9. 3 hydroxyacyl CoA dehydratase  3 hydroxybutanoyl CoA (ECOAH1_2)
   S 3 Hydroxybutyryl CoA ⇌ Crotonoyl-CoA + H2O  (cytosol)

10. 3-ketoacyl-CoA thiolase (KAT2), EC 2.3.1.9
   3-Oxohexanoyl-CoA + Coenzyme A → Acetyl-CoA + Butanoyl-CoA  (cytosol)
   Genes: WP_058506927.1 or WP_058507535.1

11. Hydroxymethylglutaryl CoA synthase (ir) (HMGCOASi), EC 2.3.3.10
   Acetoacetyl-CoA + Acetyl-CoA + H2O → Coenzyme A + H+ + Hydroxymethylglutaryl CoA  (cytosol)
   Genes: WP_058506586.1

12. Hydroxymethylglutaryl CoA reductase (ir) (HMGCOARi), EC 1.1.1.34
   2 H+ + 2 Nicotinamide adenine dinucleotide phosphate - reduced + Hydroxymethylglutaryl CoA → Coenzyme A + 2 Nicotinamide adenine dinucleotide phosphate + R Mevalonate  (cytosol)
   Genes: WP_058507772.1

13. 3-ketoacyl-CoA thiolase (KAT3), EC 2.3.1.9
   3-Oxooctanoyl-CoA + Coenzyme A → Acetyl-CoA + Hexanoyl-CoA (n-C6:0CoA)  (cytosol)
   Genes: WP_058506927.1

14. 3-ketoacyl-CoA thiolase (KAT4), EC 2.3.1.9
   3-Oxodecanoyl-CoA + Coenzyme A → Acetyl-CoA + Octanoyl-CoA (n-C8:0CoA)  (cytosol)
   Genes: WP_058506927.1

15. 3-ketoacyl-CoA thiolase (KAT5), EC 2.3.1.9
   3-Oxododecanoyl-CoA + Coenzyme A → Acetyl-CoA + Decanoyl-CoA (n-C10:0CoA)  (cytosol)
   Genes: WP_058506927.1

16. 3-ketoacyl-CoA thiolase (KAT6), EC 2.3.1.9
   3-Oxotetradecanoyl-CoA + Coenzyme A → Acetyl-CoA + Dodecanoyl-CoA (n-C12:0CoA)  (cytosol)
   Genes: WP_058506927.1

17. 3-ketoacyl-CoA thiolase (KAT7), EC 2.3.1.9
   3-Oxohexadecanoyl-CoA + Coenzyme A → Acetyl-CoA + Tetradecanoyl-CoA (n-C14:0CoA)  (cytosol)
   Genes: WP_058506927.1